A KEGG organism pathway
Organism: Streptomyces galilaeus (Prokaryotes > Bacteria > Actinomycetota > Streptomyces)
The steps and any description are KEGG's general ones. This genome's genes are matched to them by orthology.

[Reaction sequence 1 (genes listed for only part of it)]
(1) dTDP-4-oxo-6-deoxy-D-glucose => dTDP-3,4-dioxo-2,6-dideoxy-D-glucose. dTDP-4-oxo-6-deoxy-D-glucose <=> dTDP-3,4-dioxo-2,6-dideoxy-D-glucose + H2O (R05518, EC 4.2.1.159). Catalysed by dTDP-4-dehydro-6-deoxy-alpha-D-glucopyranose 2,3-dehydratase: CP966_29035.
(2) dTDP-3,4-dioxo-2,6-dideoxy-D-glucose => dTDP-4-oxo-2,6-dideoxy-D-glucose. dTDP-3,4-dioxo-2,6-dideoxy-D-glucose + NADPH + H+ <=> dTDP-4-oxo-2,6-dideoxy-D-glucose + NADP+ (R05526, EC 1.1.1.384). Catalysed by dTDP-3,4-didehydro-2,6-dideoxy-alpha-D-glucose 3-reductase: CP966_28985.
(3) dTDP-4-oxo-2,6-dideoxy-D-glucose => dTDP-4-oxo-2,3,6-trideoxy-D-glucose. dTDP-4-oxo-2,6-dideoxy-D-glucose + Reduced ferredoxin + H+ <=> dTDP-4-oxo-2,3,6-trideoxy-D-glucose + H2O + Oxidized ferredoxin (R08930, EC 4.2.1.164). Catalysed by dTDP-4-dehydro-2,6-dideoxy-D-glucose 3-dehydratase: rfbH (CP966_28980).
(4) dTDP-4-oxo-2,3,6-trideoxy-D-glucose => dTDP-4-amino-2,3,4,6-tetradeoxy-D-glucose. Reaction R08931. No gene is listed for this step.
(5) dTDP-4-amino-2,3,4,6-tetradeoxy-D-glucose => dTDP-D-forosamine. Reaction R08932. No gene is listed for this step.

[Reaction sequence 2 (genes listed for only part of it)]
(1) dTDP-4-oxo-6-deoxy-D-glucose => dTDP-3,4-dioxo-2,6-dideoxy-D-glucose. Reaction R05518 (CP966_29035), as in step 1 of reaction sequence 1.
(2) dTDP-3,4-dioxo-2,6-dideoxy-D-glucose => dTDP-3-amino-2,3,6-trideoxy-4-keto-D-glucose. dTDP-3,4-dioxo-2,6-dideoxy-D-glucose + L-Glutamate <=> dTDP-3-amino-2,3,6-trideoxy-4-keto-D-glucose + 2-Oxoglutarate (R06631, EC 2.6.1.-). Catalysed by dTDP-3-amino-2,3,6-trideoxy-4-keto-D-glucose/dTDP-3-amino-3,4,6-trideoxy-alpha-D-glucose/dTDP-2,6-dideoxy-D-kanosamine transaminase: CP966_29030.
(3) dTDP-3-amino-2,3,6-trideoxy-4-keto-D-glucose => dTDP-3-N,N-dimethylamino-2,3,6-trideoxy-4-keto-D-glucose. Reaction R11045. No gene is listed for this step.
(4) dTDP-3-N,N-dimethylamino-2,3,6-trideoxy-4-keto-D-glucose <=> dTDP-3-N,N-dimethylamino-4-oxo-2,3,6-trideoxy-L-allose (R11046, EC 5.1.3.-). Catalysed by 5-epimerase: CP966_29045.
(5) dTDP-3-N,N-dimethylamino-4-oxo-2,3,6-trideoxy-L-allose => dTDP-L-megosamine. Reaction R11047. No gene is listed for this step.

[Reaction sequence 3 (genes listed for only part of it)]
(1) dTDP-4-oxo-6-deoxy-D-glucose => dTDP-4-amino-4,6-dideoxy-D-glucose. Reaction R02773. No gene is listed for this step.
(2) dTDP-4-amino-4,6-dideoxy-D-glucose => dTDP-3-oxo-4,6-dideoxy-D-glucose. Reaction R08583. No gene is listed for this step.
(3) dTDP-3-oxo-4,6-dideoxy-D-glucose => dTDP-3-amino-3,4,6-trideoxy-D-glucose. dTDP-3-oxo-4,6-dideoxy-D-glucose + L-Glutamate <=> dTDP-3-amino-3,4,6-trideoxy-D-glucose + 2-Oxoglutarate (R06426, EC 2.6.1.106). Catalysed by dTDP-3-amino-2,3,6-trideoxy-4-keto-D-glucose/dTDP-3-amino-3,4,6-trideoxy-alpha-D-glucose/dTDP-2,6-dideoxy-D-kanosamine transaminase: CP966_29030.
(4) dTDP-3-amino-3,4,6-trideoxy-D-glucose => dTDP-D-desosamine. dTDP-3-amino-3,4,6-trideoxy-D-glucose + 2 S-Adenosyl-L-methionine <=> dTDP-D-desosamine + 2 S-Adenosyl-L-homocysteine (R06427, EC 2.1.1.234). Catalysed by dTDP-3-amino-3,4,6-trideoxy-alpha-D-glucopyranose N,N-dimethyltransferase: CP966_29020.

[Reaction sequence 4 (genes listed for only part of it)]
(1) D-Glucose 1-phosphate => dTDP-glucose. dTTP + D-Glucose 1-phosphate <=> Diphosphate + dTDP-glucose (R02328, EC 2.7.7.24). Catalysed by glucose-1-phosphate thymidylyltransferase: rfbA (CP966_29025).
(2) dTDP-glucose => dTDP-4-oxo-6-deoxy-D-glucose. dTDP-glucose <=> dTDP-4-oxo-6-deoxy-D-glucose + H2O (R06513, EC 4.2.1.46). Catalysed by dTDP-glucose 4,6-dehydratase: rfbB (CP966_28990).
(3) dTDP-4-oxo-6-deoxy-D-glucose => dTDP-4-dehydro-beta-L-rhamnose. Reaction R06514. No gene is listed for this step.
(4) dTDP-4-dehydro-beta-L-rhamnose => dTDP-L-rhamnose. Reaction R02777. No gene is listed for this step.

[Further reactions]
  dTDP-3-methyl-4-oxo-2,6-dideoxy-D-glucose <=> dTDP-3-methyl-4-oxo-2,6-dideoxy-L-allose (R08934, EC 5.1.3.-). Catalysed by 5-epimerase: CP966_29045.
  dTDP-4-oxo-2,6-dideoxy-D-allose <=> dTDP-4-oxo-2,6-dideoxy-L-mannose (R06433, EC 5.1.3.-). Catalysed by 5-epimerase: CP966_29045.
  dTDP-3-oxo-2,6-dideoxy-D-glucose <=> dTDP-2,6-dideoxy-D-kanosamine (R08928). Catalysed by dTDP-3-amino-2,3,6-trideoxy-4-keto-D-glucose/dTDP-3-amino-3,4,6-trideoxy-alpha-D-glucose/dTDP-2,6-dideoxy-D-kanosamine transaminase: CP966_29030.
  dTDP-6-deoxy-beta-L-talose <=> dTDP-L-rhamnose (R10279, EC 5.1.3.25). Catalysed by dTDP-L-rhamnose 4-epimerase: CP966_34730.

This pathway is Polyketide sugar unit biosynthesis - Streptomyces galilaeus.
KEGG pathway sgal00523
Class: Metabolism > Metabolism of terpenoids and polyketides
